Organism: Rothia mucilaginosa DY-18. Proteins placed by automatic annotation (unreviewed entries).

Sub-pathway: L-threonine from L-aspartate
Step 1 of 5: aspartate kinase (EC 2.7.2.4). Genes: RMDY18_17740 (D2NPN8)
  L-aspartate + ATP = 4-phospho-L-aspartate + ADP [RHEA:23776]
Step 2 of 5: aspartate-semialdehyde dehydrogenase (EC 1.2.1.11). Genes: RMDY18_04100 (D2NRG6)
  L-aspartate 4-semialdehyde + phosphate + NADP(+) = 4-phospho-L-aspartate + NADPH + H(+) [RHEA:24284]
Step 3 of 5: homoserine dehydrogenase (EC 1.1.1.3). Genes: RMDY18_13080 (D2NU14)
  L-homoserine + NAD(+) = L-aspartate 4-semialdehyde + NADH + H(+) [RHEA:15757]
  L-homoserine + NADP(+) = L-aspartate 4-semialdehyde + NADPH + H(+) [RHEA:15761]
Step 4 of 5: homoserine kinase (EC 2.7.1.39). Genes: thrB (RMDY18_13050, D2NU11)
  L-homoserine + ATP = O-phospho-L-homoserine + ADP + H(+) [RHEA:13985]
Step 5 of 5: threonine synthase (EC 4.2.3.1). Genes: RMDY18_13070 (D2NU13)
  O-phospho-L-homoserine + H2O = L-threonine + phosphate [RHEA:10840]

Pathway: L-threonine biosynthesis (amino-acid biosynthesis) in Rothia mucilaginosa DY-18.
